Clusters of the STRING functional association network
Organism: Meyerozyma guilliermondii ATCC 6260
Each line gives the genes, then the name.

PGUG_00132, PGUG_00232, PGUG_00761, PGUG_00903, PGUG_01523, PGUG_01722, PGUG_02135, PGUG_02179, PGUG_02323, PGUG_02372, PGUG_03015, PGUG_03063, PGUG_03253, PGUG_03454, PGUG_03599, PGUG_03706, PGUG_04647, PGUG_04774, PGUG_04830, PGUG_04872, PGUG_04899 -> Mixed, incl. Oligosaccharyltransferase complex, and Protein disulfide isomerase activity
PGUG_00132, PGUG_00761, PGUG_01523, PGUG_02179, PGUG_02323, PGUG_02372, PGUG_03015, PGUG_03253, PGUG_03599, PGUG_03706, PGUG_04647, PGUG_04830, PGUG_04872, PGUG_04899 -> Oligosaccharyltransferase complex, and N-glycan processing
PGUG_00761, PGUG_01523, PGUG_02323, PGUG_03599, PGUG_04899 -> Oligosaccharyltransferase complex
PGUG_00132, PGUG_02179, PGUG_03253, PGUG_04647, PGUG_04872 -> Glucosidase II complex, and Glycosyl transferase family 8
PGUG_00232, PGUG_00903, PGUG_01722, PGUG_02135, PGUG_03063, PGUG_04774 -> Protein disulfide isomerase activity, and Thiol oxidase activity
PGUG_00624, PGUG_01362, PGUG_01576, PGUG_03818, PGUG_03975, PGUG_04318 -> Post-translational protein targeting to membrane, translocation, and SecY
PGUG_00581, PGUG_00698, PGUG_01333, PGUG_04716, PGUG_05505, PGUG_05807 -> Dolichyl-phosphate-mannose-protein mannosyltransferase  , and Cell-matrix adhesion
PGUG_00356, PGUG_00834, PGUG_03073, PGUG_04453, PGUG_04516 -> EMC complex
PGUG_00567, PGUG_01513, PGUG_02030, PGUG_02267, PGUG_02325, PGUG_02930, VRG4, PGUG_03955, PGUG_03976, PGUG_04008, PGUG_04147, PGUG_04410, PGUG_04454, PGUG_04881, PGUG_05473 -> Mixed, incl. Sugar phosphate transporter domain, and Nucleotide-sugar transmembrane transporter activity
PGUG_02267, PGUG_02325, PGUG_02930, VRG4, PGUG_03976, PGUG_04008, PGUG_04410, PGUG_04454, PGUG_04881, PGUG_05473 -> Sugar phosphate transporter domain, and Nucleotide-sugar transmembrane transporter activity
PGUG_02267, PGUG_02930, PGUG_04454, PGUG_04881, PGUG_05473 -> Sugar phosphate transporter domain, and UDP-galactose transmembrane transporter activity
PGUG_00567, PGUG_01513, PGUG_02030, PGUG_03955, PGUG_04147 -> Mixed, incl. EamA domain, and Metal binding domain of Ada
PGUG_00189, PGUG_00239, PGUG_00256, YME2, PGUG_00487, PGUG_00753, PGUG_01016, PGUG_01553, PGUG_02310, MTC6, PGUG_02499, PGUG_02612, PGUG_02635, PGUG_02796, PGUG_03333, PGUG_04110, PGUG_04312, PGUG_04331, PGUG_04539, PGUG_05867, PGUG_05881 -> Mixed, incl. Telomere maintenance via telomere lengthening, and Collagen formation
PGUG_00239, PGUG_00256, YME2, PGUG_01553, MTC6, PGUG_02612, PGUG_02635, PGUG_02796, PGUG_04312, PGUG_04331, PGUG_05881 -> Mixed, incl. Telomere maintenance via telomere lengthening, and Telomere cap complex
PGUG_00123, PGUG_00244, PGUG_00344, NPL4, PGUG_01033, PGUG_01039, PGUG_01170, PGUG_01594, PGUG_01765, PGUG_01766, PGUG_01811, PGUG_01863, PGUG_01947, PGUG_02102, PGUG_02380, PGUG_02476, PGUG_02863, PGUG_02885, PGUG_02997, PGUG_03112, PGUG_03162, PGUG_03537, PGUG_04428, PGUG_04711, PGUG_04763, PGUG_05477, PGUG_05559, PGUG_05567, PGUG_05639, PGUG_05729 -> ERAD pathway, and KEAP1-NFE2L2 pathway
PGUG_00256, PGUG_01553, PGUG_02612, PGUG_04312, PGUG_05881 -> Telomerase holoenzyme complex, and Telomere cap complex
PGUG_00244, PGUG_00344, PGUG_01033, PGUG_01039, PGUG_01594, PGUG_01863, PGUG_01947, PGUG_02476, PGUG_02863, PGUG_02885, PGUG_03162, PGUG_03537, PGUG_04711, PGUG_04763, PGUG_05477, PGUG_05567, PGUG_05729 -> ERAD pathway, and Hedgehog ligand biogenesis
PGUG_00239, MTC6, PGUG_02635, PGUG_02796, PGUG_04331 -> Mixed, incl. Phenylalanine metabolism, and Threonine biosynthetic process
PGUG_00189, PGUG_00487, PGUG_00753, PGUG_01016, PGUG_02310, PGUG_02499, PGUG_03333, PGUG_04110, PGUG_04539, PGUG_05867 -> Mixed, incl. Collagen formation, and tRNA (cytosine) methyltransferase activity
PGUG_00189, PGUG_00753, PGUG_01016, PGUG_04110, PGUG_05867 -> Mixed, incl. tRNA (cytosine) methyltransferase activity, and Acetate transport
PGUG_00344, PGUG_01033, PGUG_01039, PGUG_01947, PGUG_02863, PGUG_02885, PGUG_03162, PGUG_03537, PGUG_04763, PGUG_05567, PGUG_05729 -> Mixed, incl. Derlin, and Zinc finger, RING-H2-type
PGUG_00335, PGUG_00722, PGUG_00723, PGUG_00914, PGUG_01769, PGUG_01770, PGUG_02015, PGUG_02018, PGUG_02361, PGUG_04164, PGUG_04741 -> Mixed, incl. Domain of unknown function DUF2427, and Myoglobin-like, M family globin domain
PGUG_00722, PGUG_00723, PGUG_01769, PGUG_01770, PGUG_04741 -> Rpd3L complex, and Arachidonic acid metabolism
PGUG_00335, PGUG_00914, PGUG_02015, PGUG_02361, PGUG_04164 -> Domain of unknown function DUF2427, and Spermine transport
PGUG_02863, PGUG_02885, PGUG_04763, PGUG_05567, PGUG_05729 -> Derlin, and Sel1 repeat
PGUG_00002, PGUG_00170, PGUG_00246, KEX1, PGUG_00700, PGUG_00748, PGUG_01006, PGUG_01058, PGUG_01099, PGUG_01136, PGUG_01169, PGUG_01322, PGUG_01573, PGUG_01816, PGUG_01834, PGUG_01911, PGUG_01912, PGUG_01925, PGUG_02117, PGUG_02218, PGUG_02232, PGUG_02233, PGUG_02354, PGUG_02459, PGUG_02700, PGUG_02701, OCT1, PGUG_03173, PGUG_03257, PGUG_03270, PGUG_03482, PGUG_03723, PGUG_03742, RRG9, PGUG_03957, PGUG_03958, PGUG_03959, PGUG_04100, PGUG_04145, PGUG_04184, PGUG_04330, PGUG_04412, PGUG_04447, PGUG_04575, PGUG_04910, PGUG_04911, PGUG_05015, PGUG_05039, PGUG_05150, PGUG_05638, PGUG_05640, PGUG_05668, PGUG_05905 -> Mixed, incl. MHC class II antigen presentation, and Aminopeptidase activity
PGUG_00002, PGUG_00246, KEX1, PGUG_00700, PGUG_01099, PGUG_01169, PGUG_01322, PGUG_01925, PGUG_02218, PGUG_02232, PGUG_02233, PGUG_02459, PGUG_02700, PGUG_02701, PGUG_03270, PGUG_03723, RRG9, PGUG_03957, PGUG_03958, PGUG_03959, PGUG_04100, PGUG_04145, PGUG_04412, PGUG_04575, PGUG_05015, PGUG_05039, PGUG_05150, PGUG_05640, PGUG_05668, PGUG_05905 -> MHC class II antigen presentation, and Peptidase S8, subtilisin, Ser-active site
PGUG_00002, KEX1, PGUG_00700, PGUG_01099, PGUG_01925, PGUG_02218, PGUG_02232, PGUG_02233, PGUG_02700, PGUG_03723, RRG9, PGUG_03957, PGUG_03958, PGUG_03959, PGUG_04100, PGUG_04145, PGUG_05015, PGUG_05150, PGUG_05640, PGUG_05668, PGUG_05905 -> MHC class II antigen presentation, and Peptidase S8, subtilisin, Ser-active site
PGUG_00002, KEX1, PGUG_00700, PGUG_01925, PGUG_02232, PGUG_02233, PGUG_03723, RRG9, PGUG_04100, PGUG_04145, PGUG_05015, PGUG_05150, PGUG_05640, PGUG_05905 -> MHC class II antigen presentation, and Peptidase S8, subtilisin, Ser-active site
PGUG_00700, PGUG_02233, PGUG_04145, PGUG_05015, PGUG_05150, PGUG_05640, PGUG_05905 -> Mixed, incl. Peptidase inhibitor I9, and Serine carboxypeptidase, serine active site
PGUG_00002, KEX1, PGUG_01925, PGUG_03723, PGUG_04100 -> Modulation by symbiont of host immune response, and Dipeptidylpeptidase IV, N-terminal domain
PGUG_01099, PGUG_02218, PGUG_02700, PGUG_03957, PGUG_05668 -> Secreted aspartic endopeptidase
PGUG_00246, PGUG_01169, PGUG_02459, PGUG_04412, PGUG_04575 -> Peptidase M18, and Alpha-mannosidase activity
PGUG_00170, PGUG_00748, PGUG_01058, PGUG_01136, PGUG_01573, PGUG_01816, PGUG_01834, PGUG_01911, PGUG_01912, PGUG_02117, PGUG_02354, OCT1, PGUG_03173, PGUG_03257, PGUG_03742, PGUG_04184, PGUG_04447, PGUG_04910, PGUG_04911, PGUG_05638 -> Aminopeptidase activity, and Peptidase M3A/M3B
PGUG_00170, PGUG_00748, PGUG_01058, PGUG_01816, PGUG_01911, PGUG_01912, OCT1, PGUG_04184, PGUG_04910, PGUG_04911, PGUG_05638 -> Peptidase M3A/M3B, and Metalloenzyme, LuxS/M16 peptidase-like
PGUG_00170, PGUG_01058, PGUG_01816, OCT1, PGUG_04910, PGUG_04911 -> Aminopeptidase P, N-terminal, and Metalloenzyme, LuxS/M16 peptidase-like
PGUG_01136, PGUG_01573, PGUG_02117, PGUG_03173, PGUG_03257, PGUG_03742 -> Aminopeptidase N-type, and Peptidase M28 family
MCA1, NMA111, PGUG_01673, PGUG_02172, PGUG_02613, PGUG_02688, PGUG_03353, PGUG_05102 -> Cell death, and Aldose 1-epimerase
PGUG_00192, PGUG_00667, PGUG_01068, PGUG_01593, PGUG_02152, PGUG_02921, PGUG_04007, PGUG_04348 -> Mixed, incl. Haemolysin-III related, and IBR domain
PGUG_00103, PGUG_00104, PGUG_00137, PGUG_00274, PGUG_00313, PGUG_00857, PGUG_00940, PGUG_00953, PGUG_00970, PGUG_00990, PGUG_01339, PGUG_01372, PGUG_01389, PGUG_01575, PGUG_01580, PGUG_01887, PGUG_01993, PGUG_02199, PGUG_02220, PGUG_02388, PGUG_02447, PGUG_03052, PGUG_03546, PGUG_03593, PGUG_04237, PGUG_04346, PGUG_04773, PGUG_04800, PGUG_04847, PGUG_04848, PGUG_04852, PGUG_04896, PGUG_04907, PGUG_05087, PGUG_05394, PGUG_05503 -> Mostly uncharacterized, incl. Peptidase M28, and CTLH/CRA C-terminal to LisH motif domain
